Organism: Stenotrophomonas ginsengisoli. Proteins placed by automatic annotation (unreviewed entries).

Sub-pathway: nicotinate D-ribonucleotide from nicotinate
Step 1 of 1: nicotinate phosphoribosyltransferase (EC 6.3.4.21). Genes: pncB (ABB30_10945, A0A0R0D3N0)
  5-phospho-alpha-D-ribose 1-diphosphate + nicotinate + ATP + H2O = nicotinate beta-D-ribonucleotide + ADP + phosphate + diphosphate [RHEA:36163]

Sub-pathway: deamido-NAD(+) from nicotinate D-ribonucleotide
Step 1 of 1: nicotinate-nucleotide adenylyltransferase (EC 2.7.7.18). Genes: nadD (ABB30_08730, A0A0R0DEW2)
  nicotinate beta-D-ribonucleotide + ATP + H(+) = deamido-NAD(+) + diphosphate [RHEA:22860]

Sub-pathway: NAD(+) from deamido-NAD(+) (L-Gln route)
Step 1 of 1: NAD(+) synthase (glutamine-hydrolyzing) (EC 6.3.5.1). Genes: nadE (ABB30_00875, A0A0R0DCF7)
  deamido-NAD(+) + L-glutamine + ATP + H2O = L-glutamate + AMP + diphosphate + NAD(+) + H(+) [RHEA:24384]

Pathway: NAD(+) biosynthesis (cofactor biosynthesis) in Stenotrophomonas ginsengisoli.
